Sphingolipid metabolism in Cuculus canorus

Class: Lipid metabolism. Proteins placed by automatic annotation (unreviewed entries).

Member: sphingomyelin phosphodiesterase (EC 3.1.4.12). Genes: N303_12353 (A0A091FY31)
  a sphingomyelin + H2O = phosphocholine + an N-acylsphing-4-enine + H(+) [RHEA:19253]
  an N-(acyl)-sphingosylphosphocholine + H2O = an N-acyl-sphingoid base + phosphocholine + H(+) [RHEA:45300]
  1-O-octadecyl-sn-glycero-3-phosphocholine + H2O = 1-O-octadecyl-sn-glycerol + phosphocholine + H(+) [RHEA:39923]
  a sphingosylphosphocholine + H2O = a sphingoid base + phosphocholine + H(+) [RHEA:45296]
  1-hexadecanoyl-sn-glycero-3-phosphocholine + H2O = 1-hexadecanoyl-sn-glycerol + phosphocholine + H(+) [RHEA:41119]
  N-(hexadecanoyl)-sphing-4-enine-1-phosphocholine + H2O = N-hexadecanoylsphing-4-enine + phosphocholine + H(+) [RHEA:45644]
  N-(15Z-tetracosenoyl)sphing-4-enine-1-phosphocholine + H2O = N-(15Z-tetracosenoyl)-sphing-4-enine + phosphocholine + H(+) [RHEA:45320]
  N-(tetracosanoyl)-sphing-4-enine-1-phosphocholine + H2O = N-tetracosanoyl-sphing-4-enine + phosphocholine + H(+) [RHEA:45324]
Member: ceramidase (EC 3.5.1.23). Genes: N303_10772 (A0A091GBU2), N303_02059 (A0A091GEC1), N303_08941 (A0A091GG40)
  an N-acylsphing-4-enine + H2O = sphing-4-enine + a fatty acid [RHEA:20856]
  N-(9Z-octadecenoyl)-sphing-4-enine + H2O = sphing-4-enine + (9Z)-octadecenoate [RHEA:41299]
  an N-acylsphinganine + H2O = sphinganine + a fatty acid [RHEA:33551]
Member. Genes: N303_01321 (A0A091FQ84), N303_07195 (A0A091FSS6), N303_15326 (A0A091GKC9), N303_05976 (A0A091GYW0), N303_12377 (A0A091H6E2)
  sphinganine + octadecanoyl-CoA = N-(octadecanoyl)-sphinganine + CoA + H(+) [RHEA:36547]
Member. Genes: N303_12743 (A0A091GGP3)
  N-(9Z-octadecenoyl)-sphing-4-enine + UDP-alpha-D-xylose = beta-D-xylosyl-(1<->1')-N-(9Z-octadecenoyl)-sphing-4-enine + UDP + H(+) [RHEA:70247]
  UDP-alpha-D-xylose + an N-acylsphing-4-enine = a beta-D-xylosyl-(1<->1')-N-acylsphing-4-enine + UDP + H(+) [RHEA:70243]
Other members. Genes: N303_12010 (A0A091GD89), N303_01777 (A0A091GVP6), N303_12008 (A0A091GYE4)
